UDP-N-acetyl-alpha-D-glucosamine biosynthesis in Microbotryum saponariae

Class: Nucleotide-sugar biosynthesis. Proteins placed by automatic annotation (unreviewed entries).

Sub-pathway: N-acetyl-alpha-D-glucosamine 1-phosphate from alpha-D-glucosamine 6-phosphate (route I)
Step 1 of 2: glucosamine-phosphate N-acetyltransferase (EC 2.3.1.4). Genes: BZ3500_MVSOF-1268-A1-R1_CHR1-3G01560 (A0A2X0KDZ3)
  D-glucosamine 6-phosphate + acetyl-CoA = N-acetyl-D-glucosamine 6-phosphate + CoA + H(+) [RHEA:10292]
Step 2 of 2: phosphoacetylglucosamine mutase (EC 5.4.2.3). Genes: BZ3500_MVSOF-1268-A1-R1_CHR2-2G04865 (A0A2X0K4U3)
  N-acetyl-alpha-D-glucosamine 1-phosphate = N-acetyl-D-glucosamine 6-phosphate [RHEA:23804]

Sub-pathway: alpha-D-glucosamine 6-phosphate from D-fructose 6-phosphate
Step 1 of 1: glutamine--fructose-6-phosphate transaminase (isomerizing) (EC 2.6.1.16). Genes: BZ3500_MVSOF-1268-A1-R1_CHR6-3G08928 (A0A2X0KLZ3)
  D-fructose 6-phosphate + L-glutamine = D-glucosamine 6-phosphate + L-glutamate [RHEA:13237]

Not placed at a step:
Other members. Genes: BZ3500_MVSOF-1268-A1-R1_CHR1-3G02132 (A0A2X0LHE4), BZ3500_MVSOF-1268-A1-R1_CHR1-3G02150 (A0A2X0LHI0)
